A KEGG organism pathway
Organism: Streptomyces explomaris (Prokaryotes > Bacteria > Actinomycetota > Streptomyces)
Derived from the reference map by orthology, which does not show that the pathway is active here.
Only part of this genome's gene assignments is listed here.

Genes
* SLV14_007330: bifunctional GNAT family N-acetyltransferase/ATP-binding protein [K13525]
* SLV14_007551: bifunctional GNAT family N-acetyltransferase/ATP-binding protein [K13525]

This pathway is Protein processing in endoplasmic reticulum - Streptomyces explomaris.
KEGG pathway sexp04141
Class: Genetic Information Processing > Folding, sorting and degradation
